Phosphoinositides biosynthesis in Erythranthe guttata

Organism: Erythranthe guttata. PlantSEED functional roles with their genes and reactions; genes were assigned by protein similarity to curated Arabidopsis enzymes.

Inositol-1-phosphate synthase (EC 5.5.1.4)
  genes: Migut.H02384.1
  alpha-D-Glucose 6-phosphate => Inositol 3-phosphate
Inositol-1-monophosphatase (EC 3.1.3.25)
  genes: Migut.H01612.1, Migut.M01412.1
  H2O + Inositol 3-phosphate => Phosphate + L-Inositol
CDP-diacylglycerol--inositol 3-phosphatidyltransferase (EC 2.7.8.11)
  genes: Migut.N01321.1
  L-Inositol + CDPDIACYLGLYCEROL <=> CMP + H+ + L-1-phosphatidyl-inositols
Phosphatidylinositol 3-kinase (EC 2.7.1.137)
  genes: Migut.M00070.1
  ATP + L-1-phosphatidyl-inositols <=> ADP + H+ + CPD-177
Phosphatidylinositol 4-kinase alpha (EC 2.7.1.67)
  genes: Migut.B00253.1
  ATP + L-1-phosphatidyl-inositols <=> ADP + H+ + CPD-1108
Phosphatidylinositol 4-kinase beta (EC 2.7.1.67)
  genes: Migut.L00888.1
  ATP + L-1-phosphatidyl-inositols <=> ADP + H+ + CPD-1108
Phophatidylinositol-4-phosphate 5-kinase (EC 2.7.1.68)
  genes: Migut.N03315.1, Migut.C01181.1, Migut.B00835.1, Migut.N01848.1, Migut.B01234.1, Migut.L01722.1, Migut.J00457.1, Migut.J01660.1
  ATP + CPD-1108 <=> ADP + H+ + PHOSPHATIDYL-MYO-INOSITOL-45-BISPHOSPHA

Class: Lipids

MetaCyc pathways covered: myo-inositol biosynthesis; 3-phosphoinositide biosynthesis